One subsystem of Path2Models BMID000000140865, a genome-scale metabolic model of Methanocaldococcus sp. (strain FS406-22): 5 reactions and 9 genes.
The model assigns no subsystems; reactions are grouped by the KEGG pathway of their KEGG reaction, so a group may be only a fragment of its pathway. Arrows are two-way because the pipeline did not curate directions.

1. 4-hydroxy-3-polyprenylbenzoate carboxy-lyase, EC 4.1.1.-
   H(+) + 4-Hydroxy-3-polyprenylbenzoate <-> CO(2) + 2-Polyprenylphenol  (intracellular)
   Genes: MFS40622_RS05080

2. 3-octaprenyl-4-hydroxybenzoate carboxy-lyase, EC 4.1.1.-
   H(+) + 4-hydroxy-3-octaprenylbenzoate <-> CO(2) + 2-octaprenylphenol  (intracellular)
   Genes: MFS40622_RS05080 or MetaCyc_GI4H_69_MONOMER or MetaCyc_GI4H_1031_MONOMER

3. L-tyrosine:2-oxoglutarate aminotransferase, EC 2.6.1.1, 2.6.1.5, 2.6.1.57, 2.6.1.9
   2-oxoglutarate + L-tyrosine zwitterion <-> 3-(4-hydroxyphenyl)pyruvate + L-glutamate  (intracellular)
   Genes: MFS40622_RS00345 or MFS40622_RS07540 or hisC

4. Polyisopentenylpyrolinate:4-hydroxybenzoate nonaprenyltransferase, EC 2.5.1.-, 2.5.1.39
   H(+) + diphosphate(3-) + 4-Hydroxy-3-polyprenylbenzoate <-> 4-hydroxybenzoate + all-trans-Polyprenyl diphosphate  (intracellular)
   Genes: MFS40622_RS01350

5. all-trans-octaprenyl-diphosphate:4-hydroxybenzoate 3-octaprenyltransferase, EC 2.5.1.-, 2.5.1.39
   4-hydroxybenzoate + all-trans-Octaprenyl diphosphate <-> diphosphate(3-) + 4-hydroxy-3-octaprenylbenzoate  (intracellular)
   Genes: MFS40622_RS01350 or MetaCyc_GI4H_270_MONOMER or MetaCyc_GI4H_553_MONOMER

Subsystem: Ubiquinone and other terpenoid-quinone biosynthesis